One subsystem of AGORA2 Lautropia mirabilis ATCC 51599, a genome-scale metabolic model of Lautropia mirabilis ATCC 51599, version 2.01: 11 reactions and 9 genes.
Reactions are grouped by the subsystem they have in other AGORA2 strains.

reaction | equation | compartment | EC | gene rule | PMID
adenylsuccinate lyase | N6-(1,2-Dicarboxyethyl)-AMP ⇌ AMP + Fumarate | cytoplasm | 4.3.2.2 | 887898.3.peg.471 | -
adenylosuccinate lyase | (S)-2-[5-Amino-1-(5-phospho-D-ribosyl)imidazole-4-carboxamido]succinate ⇌ 5-Amino-1-(5-Phospho-D-ribosyl)imidazole-4-carboxamide + Fumarate | cytoplasm | 4.3.2.2 | 887898.3.peg.471 | -
Phosphoribosylaminoimidazolecarboxamide Formyltransferase | 10-Formyltetrahydrofolate + 5-Amino-1-(5-Phospho-D-ribosyl)imidazole-4-carboxamide ⇌ 5-Formamido-1-(5-phospho-D-ribosyl)imidazole-4-carboxamide + 5,6,7,8-Tetrahydrofolate | cytoplasm | 2.1.2.3 | 887898.3.138_12.peg | -
IMP Cyclohydrolase | H2O + IMP ⇌ 5-Formamido-1-(5-phospho-D-ribosyl)imidazole-4-carboxamide | cytoplasm | 2.1.2.3, 3.5.4.10 | 887898.3.138_12.peg | -
Glutamine Phosphoribosyldiphosphate Amidotransferase | L-glutamine + H2O + 5-Phospho-alpha-D-ribose 1-diphosphate → L-glutamate + Diphosphate + 5-Phospho-beta-D-ribosylamine | cytoplasm | 2.4.2.14 | 887898.3.2113.peg | -
phosphoribosylglycinamide synthetase | ATP + Glycine + 5-Phospho-beta-D-ribosylamine → ADP + N1-(5-Phospho-D-ribosyl)glycinamide + H+ + phosphate | cytoplasm | 6.3.4.13 | 887898.3.2490.peg | -
phosphoribosylglycinamide formyltransferase, irreversible | 10-Formyltetrahydrofolate + N1-(5-Phospho-D-ribosyl)glycinamide → N2-Formyl-N1-(5-phospho-D-ribosyl)glycinamide + H+ + 5,6,7,8-Tetrahydrofolate | cytoplasm | 2.1.2.2 | 887898.3.356_3.peg | -
Phosphoribosylformylglycinamidine Synthase | ATP + N2-Formyl-N1-(5-phospho-D-ribosyl)glycinamide + L-glutamine + H2O → ADP + 2-(Formamido)-N1-(5-phospho-D-ribosyl)acetamidine + L-glutamate + H+ + phosphate | cytoplasm | 6.3.5.3 | 887898.3.995_5_6.peg or 887898.3.995_5_6.peg | -
phosphoribosylaminoimidazole synthase | ATP + 2-(Formamido)-N1-(5-phospho-D-ribosyl)acetamidine → ADP + 5-amino-1-(5-phospho-D-ribosyl)imidazole + 2 H+ + phosphate | cytoplasm | 6.3.3.1 | 887898.3.2573_8.peg | -
Phosphoribosylaminoimidazole carboxylase | 5-amino-1-(5-phospho-D-ribosyl)imidazole + ATP + Bicarbonate → 5-amino-1-(5-phospho-D-ribosyl)imidazole-4-carboxylate + ADP + H+ + phosphate | cytoplasm | 4.1.1.21 | 887898.3.247_15.peg | -
phosphoribosylaminoimidazolesuccinocarboxamide synthase | 5-amino-1-(5-phospho-D-ribosyl)imidazole-4-carboxylate + L-aspartate + ATP → (S)-2-[5-Amino-1-(5-phospho-D-ribosyl)imidazole-4-carboxamido]succinate + ADP + H+ + phosphate | cytoplasm | 6.3.2.6 | 887898.3.245_10.peg | -

Subsystem: Purine synthesis